Carbohydrate-active enzymes of one genome, by CAZy family (locus or protein name [GenBank protein]).
Glycoside Hydrolases (GH) in 30 proteins; GlycosylTransferases (GT) in 29 proteins; Polysaccharide Lyases (PL) in 4 proteins; Carbohydrate Esterases (CE) in 1 proteins; Carbohydrate-Binding Modules (CBM) in 9 proteins

GH3 (2): AB4K07_12890 (NagZ) [XDH94835.1]; AB4K07_15945 (BglX) [XDH90442.1]
GH5 (1): AB4K07_14825 [XDH94849.1]
GH13 (3): AB4K07_10275 (TreS) [XDH94286.1]; AB4K07_10280 [XDH94287.1]; AB4K07_11560 [XDH94524.1]
GH17 (1): AB4K07_14530 [XDH90180.1]
GH19 (3): AB4K07_10735 [XDH94370.1]; AB4K07_01225 [XDH92586.1]; AB4K07_03940 [XDH93090.1]
GH23 (4): AB4K07_12600 [XDH94831.1]; AB4K07_07345 [XDH93722.1]; AB4K07_00515 (MltF) [XDH92448.1]; AB4K07_12960 [XDH89897.1]
GH23+CBM50+CBM50 (1): AB4K07_04020 [XDH93105.1]
GH50 (1): AB4K07_15335 [XDH90327.1]
GH77 (1): AB4K07_11555 (MalQ) [XDH94523.1]
GH103 (2): AB4K07_18060 (MltB) [XDH90829.1]; AB4K07_18025 [XDH90822.1]
GH186 (1): AB4K07_22865 [XDH91733.1]
GHnc (5): AB4K07_03930 [XDH93088.1]; AB4K07_17065 [XDH90650.1]; AB4K07_26415 [XDH94954.1]; AB4K07_13660 (MltG) [XDH90018.1]; AB4K07_18055 [XDH90828.1]
GT2 (7): AB4K07_11650 [XDH94537.1]; AB4K07_09690 [XDH94173.1]; AB4K07_02620 [XDH92844.1]; AB4K07_22870 (MdoH) [XDH91734.1]; AB4K07_09685 [XDH94172.1]; AB4K07_16760 (Alg8) [XDH90593.1]; AB4K07_14260 [XDH90129.1]
GT2+GT2+GT4 (1): AB4K07_02615 [XDH92843.1]
GT4 (4): AB4K07_23280 [XDH91812.1]; AB4K07_23305 [XDH91817.1]; AB4K07_16130 [XDH90476.1]; AB4K07_13000 [XDH89905.1]
GT5 (1): AB4K07_11545 (GlgA) [XDH94521.1]
GT9 (2): AB4K07_19225 (WaaC) [XDH91043.1]; AB4K07_19230 (WaaF) [XDH91044.1]
GT19 (1): AB4K07_01025 (LpxB) [XDH92547.1]
GT28 (1): AB4K07_16480 (MurG) [XDH90545.1]
GT30 (1): AB4K07_23350 (WaaA) [XDH91826.1]
GT51 (1): AB4K07_24010 (PbpC) [XDH91953.1]
GT73 (1): AB4K07_19005 [XDH91002.1]
GT84+GH189+GH94 (1): AB4K07_05385 [XDH93352.1]
GT104 (1): AB4K07_13960 (EarP) [XDH90071.1]
GT119 (1): AB4K07_18065 (RodA) [XDH94873.1]
GT121 (1): AB4K07_14245 [XDH90126.1]
GTnc (4): AB4K07_08545 [XDH93950.1]; AB4K07_23295 [XDH91815.1]; AB4K07_06195 [XDH93501.1]; AB4K07_14285 (PseG) [XDH90134.1]
PL5 (1): AB4K07_16790 [XDH90598.1]
PL7 (3): AB4K07_07645 [XDH93777.1]; AB4K07_05030 [XDH93286.1]; AB4K07_10655 (fragment) [XDH94355.1]
CE11 (1): AB4K07_16450 (LpxC) [XDH90539.1]
CBM48+GH13 (3): AB4K07_10270 (GlgB) [XDH94285.1]; AB4K07_11570 (GlgX) [XDH94526.1]; AB4K07_11550 (TreZ) [XDH94522.1]
CBM50 (5): AB4K07_23490 [XDH91854.1]; AB4K07_19765 (LysM) [XDH91145.1]; AB4K07_21675 [XDH91508.1]; AB4K07_01110 [XDH94932.1]; AB4K07_01480 [XDH92632.1]

Together, these records describe Pseudomonas tussilaginis Hg3Tf.